Isoleucine, leucine, valine biosynthesis in Segatella copri DSM 18205

Genome GCF_020735445.1 (Bacteroidota); 10 of 11 orthologous groups present.

- IlvA, Threonine deaminase (COG1171; EC 4.3.1.19): LK433_RS03175 (WP_006848031.1, 399 aa)
- IlvB, Acetolactate synthase large subunit (COG0028; EC 2.2.1.6): LK433_RS06980 (WP_006847377.1, 571 aa), LK433_RS14490 (WP_006848641.1, 375 aa)
- IlvH, Acetolactate synthase small subunit (COG0440; EC 2.2.1.6): LK433_RS06985 (WP_006847378.1, 181 aa)
- IlvC, Ketol-acid reductoisomerase (COG0059; EC 1.1.1.86): LK433_RS06995 (WP_006847380.1, 347 aa)
- IlvD, Dihydroxyacid dehydratase (COG0129; EC 4.2.1.9): LK433_RS06975 (WP_040552905.1, 600 aa)
- LeuA, Isopropylmalate synthase (COG0119; EC 2.3.3.13): LK433_RS10710 (WP_006846818.1, 532 aa), LK433_RS10725 (WP_006846821.1, 500 aa)
- LeuC, 3-isopropylmalate dehydratase large subunit (COG0065; EC 4.2.1.33): LK433_RS10720 (WP_006846820.1, 464 aa)
- LeuD, 3-isopropylmalate dehydratase small subunit (COG0066; EC 4.2.1.33): LK433_RS10715 (WP_006846819.1, 196 aa)
- IlvE, Branched-chain amino acid aminotransferase (COG0115; EC 2.6.1.42): LK433_RS06240 (WP_006847194.1, 203 aa), LK433_RS13840 (WP_006849163.1, 338 aa)
- AspB, Alanine aminotransferase (COG0436; EC 2.6.1.2): LK433_RS00020 (WP_006849146.1, 397 aa), LK433_RS04825 (WP_006849500.1, 410 aa), LK433_RS06930 (WP_006847367.1, 389 aa), LK433_RS11350 (WP_006846964.1, 403 aa)
Not found in this genome: TyrB (COG1448)
